Organism: Eucalyptus grandis
Source: MapMan bin assignment (PLAZA 5.0)

Genes assigned to this bin (1):
- LOC104452591 (zinc finger transcription factor YY1)

MapMan bin: RNA biosynthesis > RNA polymerase III-dependent transcription > TFIIIc transcription factor complex > component TFC2/YY1
Identifier: 15.4.4.2
Parent bin: RNA biosynthesis > RNA polymerase III-dependent transcription > TFIIIc transcription factor complex
